Protein modification > phosphorylation > TKL protein kinase superfamily > LRR-VIII protein kinase families > protein kinase (LRR-VIII-2)
Petunia axillaris, MapMan bin assignment (PLAZA 5.0)

Identifier: 18.4.1.8.2
Parent bin: Protein modification > phosphorylation > TKL protein kinase superfamily > LRR-VIII protein kinase families

Genes assigned to this bin (9):
Peaxi162Scf00000g00708 Peaxi162Scf00112g01720 Peaxi162Scf00112g01910 Peaxi162Scf00112g01913 Peaxi162Scf00112g02222 Peaxi162Scf00128g00316 Peaxi162Scf00154g00930 Peaxi162Scf00348g00017 Peaxi162Scf00452g00624
